Organism: Methylophilus TWE2, genome GCF_001183865.1 (Betaproteobacteria); 3 of 5 orthologous groups of one pathway present.

- XapA, Purine nucleoside phosphorylase (COG0005; EC 2.4.2.1): ACJ67_RS06075 (WP_049638304.1, 250 aa)
- Apt, Adenine/guanine phosphoribosyltransferases (COG0503; EC 2.4.2.7): ACJ67_RS13120 (WP_049639951.1, 175 aa)
- HptA, Hypoxanthine-guanine phosphoribosyltransferase (COG0634; EC 2.4.2.8): ACJ67_RS06495 (WP_049638374.1, 181 aa)
Not found in this genome: DeoD (COG0813), Hpt1 (COG2236)

Pathway or system: Purine salvage.
